allantoin degradation to ureidoglycolate II (ammonia producing)

Organism: Panicum hallii
Source: PhalliiCyc enzyme list, placed on PMN pathways by enzyme name (computationally predicted pathway/genome database)

Steps:
1. (S)-(+)-allantoin [out] + H+ [out] => (S)-(+)-allantoin [in] + H+ [in] (TRANS-RXN0-444; location: inner membrane (sensu Gram-negative Bacteria))
   no enzyme is linked to this step in the database
2. (S)-(+)-allantoin + H2O => H+ + allantoate (EC 3.5.2.5; ALLANTOINASE-RXN)
   enzyme: allantoinase, encoded by Pahal.7G340600
3. 2 H+ + allantoate + H2O => (S)-ureidoglycine + ammonium + CO2 (EC 3.5.3.9; ALLANTOATE-DEIMINASE-RXN)
   enzyme: allantoate amidohydrolase, encoded by Pahal.4G052700
4. (S)-ureidoglycine + H2O => (S)-ureidoglycolate + ammonium (EC 3.5.3.26; URUR-RXN)
   enzyme: (S)-ureidoglycine aminohydrolase, encoded by Pahal.2G380500

Genes (3): Pahal.7G340600, Pahal.4G052700, Pahal.2G380500

Identifier: PWY-5698
Pathway class: Allantoin Degradation
Part of: allantoin degradation to glyoxylate II
Evidence in the reference record: experimental

Summary (from the reference record of this pathway):
Many organisms that degrade (S)-(+)-allantoin do so with the concomitant production of ammonia. There are two steps in which ammonia can form during allantoin degradation, and the first of them is the conversion of allantoate to (S)-ureidoglycolate by the enzyme allantoate amidohydrolase, which occurs via the intermediate a (-)-ureidoglycine. Other organisms can perform this conversion in a single step with production of urea (see allantoin degradation to ureidoglycolate I (urea producing)).
